Pathway: DNA replication - Mycolicibacterium thermoresistibile
KEGG pathway mthn03030
Organism: Mycolicibacterium thermoresistibile (Prokaryotes > Bacteria > Actinomycetota > Mycolicibacterium)
Derived from the reference map by orthology, which does not show that the pathway is active here.
Class: Genetic Information Processing > Replication and repair

Genes
* polC (4412656_01852): exonuclease, DNA polymerase III, epsilon subunit family [K02342; EC 2.7.7.7]
* dnaQ (4412656_04320): DNA polymerase III subunit epsilon [K02342; EC 2.7.7.7]
* dnaE_2 (4412656_01998): DNA-directed DNA polymerase III PolC [K02337; EC 2.7.7.7]
* dnaX_2 (4412656_04329): DNA polymerase III subunits gamma and tau [K02343; EC 2.7.7.7]
* dnaX_1 (4412656_04240): DNA polymerase III, delta'' subunit [K02341; EC 2.7.7.7]
* 4412656_02836: DNA polymerase III subunit delta [K02340; EC 2.7.7.7]
* dnaN (4412656_00002): DNA polymerase III subunit beta [K02338; EC 2.7.7.7]
* dnaB (4412656_04682): Replicative DNA helicase [K02314; EC 5.6.2.3]
* dnaG (4412656_01730): DNA primase DnaG [K02316; EC 2.7.7.101]
* ssb_1 (4412656_02944): single-stranded DNA-binding protein [K03111]
* ssb_2 (4412656_04685): single-stranded DNA-binding protein [K03111]
* rnhA (4412656_03800): ribonuclease H [K03469; EC 3.1.26.4]
* 4412656_01801: fructose-2,6-bisphosphatase [K22316; EC 3.1.26.4, 3.1.3.73]
* rnhB (4412656_01624): ribonuclease HII [K03470; EC 3.1.26.4]
* polA_2 (4412656_02069): DNA polymerase I [K02335; EC 2.7.7.7]
* ligA (4412656_01524): NAD-dependent DNA ligase [K01972; EC 6.5.1.2]
